Heme synthesis in Prevotella intermedia 17
Subsystem of AGORA2 Prevotella intermedia 17, a genome-scale metabolic model of Prevotella intermedia 17, version 2.01. It holds 4 reactions.
Reactions are grouped by the subsystem they have in other AGORA2 strains.

1. glutamate-1-semialdehyde aminotransferase (G1SAT), EC 5.4.3.8
   L-Glutamate 1-semialdehyde ⇌ 5-Amino-4-oxopentanoate  (cytoplasm)

2. Porphobilinogen Synthase (PPBNGS), EC 4.2.1.24
   2 5-Amino-4-oxopentanoate → 2 H2O + H+ + Porphobilinogen  (cytoplasm)

3. Hydroxymethylbilane Synthase (HMBS), EC 2.5.1.61, 4.3.1.8
   H2O + 4 Porphobilinogen → Hydroxymethylbilane + 4 Ammonium  (cytoplasm)

4. Uroporphyrinogen-Iii Synthase (UPP3S), EC 4.2.1.75
   Hydroxymethylbilane → H2O + Uroporphyrinogen III  (cytoplasm)